# Sulfur relay system - Xylanimonas cellulosilytica
KEGG pathway xce04122
Organism: Xylanimonas cellulosilytica (Prokaryotes > Bacteria > Actinomycetota > Xylanimonas)
Projected from a reference pathway through KEGG orthologs, so not all of it need apply to this organism.
Class: Genetic Information Processing > Folding, sorting and degradation

[Interactions and regulation (reference wiring, genes placed by orthology)]
  Xcel_0347 [iscS]/Xcel_2409 [iscS] activates Xcel_0677 [TST]/Xcel_0912 [TST].
  Xcel_1833 [moaD] binds Xcel_1459 [moeZR]/Xcel_1816 [moeZR].
  Xcel_0347 [iscS]/Xcel_2409 [iscS] activates Xcel_1459 [moeZR]/Xcel_1816 [moeZR].

[Genes]
  Xcel_0347: aminotransferase class V [K04487; EC 2.8.1.7]
  Xcel_2409: aminotransferase class V [K04487; EC 2.8.1.7]
  Xcel_0677: Rhodanese domain protein [K01011; EC 2.8.1.1, 2.8.1.2]
  Xcel_0912: Rhodanese domain protein [K01011; EC 2.8.1.1, 2.8.1.2]
  Xcel_2408: tRNA(5-methylaminomethyl-2-thiouridylate)-methyl transferase [K00566; EC 2.8.1.13]
  Xcel_1832: molybdenum cofactor biosynthesis protein [K03639; EC 4.1.99.22]
  Xcel_1833: thiamineS protein [K03636]
  Xcel_1459: UBA/THIF-type NAD/FAD binding protein [K21147; EC 2.7.7.80, 2.7.7.-, 2.8.1.11, 2.8.1.-]
  Xcel_1816: UBA/THIF-type NAD/FAD binding protein [K21147; EC 2.7.7.80, 2.7.7.-, 2.8.1.11, 2.8.1.-]
  Xcel_1818: molybdenum cofactor biosynthesis protein [K03637; EC 4.6.1.17]
